# RNA biosynthesis > RNA polymerase II-dependent transcription > transcription co-activation > MEDIATOR complex > middle module > component MED21

Organism: Medicago truncatula
Source: MapMan bin assignment (PLAZA 5.0)

Genes assigned to this bin (2):
- Medtr1g107580
- Medtr7g037020

Identifier: 15.3.4.4.2.5
Parent bin: RNA biosynthesis > RNA polymerase II-dependent transcription > transcription co-activation > MEDIATOR complex > middle module
